Non-homologous end joining
Sus scrofa pathway, WikiPathways WP438
This pathway was inferred from Homo sapiens pathway WP438.gpml (WP438_r137260) with a 96.0% conversion rate.
Classified as: DNA repair pathway; non-homologous end joining pathway of double-strand break repair

Non-homologous end joining (NHEJ) is a pathway that repairs double-strand breaks in DNA. NHEJ is referred to as "non-homologous" because the break ends are directly ligated without the need for a homologous template, in contrast to homologous recombination, which requires a homologous sequence to guide repair. NHEJ involves binding of the KU heterodimer to double-stranded DNA ends, recruitment of DNA-PKcs (MRX complex in yeast), processing of ends, and recruitment of the DNA ligase IV (LIG4)-XRCC4 complex, which brings about ligation.

NHEJ typically utilizes short homologous DNA sequences called microhomologies to guide repair. These microhomologies are often present in single-stranded overhangs on the ends of double-strand breaks. When the overhangs are perfectly compatible, NHEJ usually repairs the break accurately. Imprecise repair leading to loss of nucleotides can also occur, but is much more common when the overhangs are not compatible. Inappropriate NHEJ can lead to translocations and telomere fusion, hallmarks of tumor cells. NHEJ is evolutionarily conserved throughout all kingdoms of life and is the predominant double-strand break repair pathway in mammalian cells.

Adapted from Wikipedia, KEGG, and REPAIRtoire.

This pathway is part the CPTAC Assay Portal.


Members (10): PRKDC, WRN, XRCC5, XRCC6, LIG4, XRCC4, NHEJ1, POLL, POLM, DCLRE1C

Diagram labels: Double-strand break; End binding; Auto-phosphorylation and end processing; Alt 1: Processing with Artemis; Alt 3: Processing with polymerase lambda; Alt 2: Processing with polymerase mu; Gap filling; Ligation
References:
- Wyman C et al. (2006) DNA double-strand break repair: all's well that ends well. Annu Rev Genet. PMID 16895466
- REPAIRtoire Nonhomologous end-joining REPAIRtoire. URL https://repairtoire.genesilico.pl/Pathway/8/
- KEGG https://www.genome.jp/dbget-bin/www_bget?pathway+hsa03450. KEGG Pathway hsa03450